Organism: Streptococcus australis ATCC 700641. Proteins placed by automatic annotation (unreviewed entries).

Other members. Genes: rfbD (HMPREF9421_1125, E7SAA8)

Pathway: dTDP-L-rhamnose biosynthesis (carbohydrate biosynthesis) in Streptococcus australis ATCC 700641.
